# Photosynthesis > photophosphorylation > linear electron flow > ferredoxin-NADP reductase (FNR) activity > FNR-regulatory protein (LIR1)

Organism: Ceratophyllum demersum
Source: MapMan bin assignment (PLAZA 5.0)

Genes assigned to this bin (2):
- CDE06G0025
- CDE02G3326

Identifier: 1.1.5.2.3
Parent bin: Photosynthesis > photophosphorylation > linear electron flow > ferredoxin-NADP reductase (FNR) activity
